Protein homeostasis > ubiquitin-proteasome system > 26S proteasome > 19S regulatory particle > non-ATPase components > regulatory component RPN11
Allium sativum, MapMan bin assignment (PLAZA 5.0)

Identifier: 19.2.5.2.2.10
Parent bin: Protein homeostasis > ubiquitin-proteasome system > 26S proteasome > 19S regulatory particle > non-ATPase components

Genes assigned to this bin (2):
- Asa6G04625
- Asa6G03930
